MapMan bin: Protein homeostasis > autophagy > phagophore expansion > ATG8-phosphatidylethanolamine conjugation system > ATG8-conjugation E2 protein (ATG3)
Species: Oryza sativa ssp. japonica
Database: MapMan bin assignment (PLAZA 5.0)
Identifier: 19.3.3.4.3
Parent bin: Protein homeostasis > autophagy > phagophore expansion > ATG8-phosphatidylethanolamine conjugation system

Genes assigned to this bin (2):
- LOC4327346 (autophagy-related protein 3)
- LOC9270245 (autophagy-related protein 3)
